A KEGG organism pathway
Organism: Pseudomonas fakonensis (Prokaryotes > Bacteria > other Gammaproteobacteria > Pseudomonas)
Projected from a reference pathway through KEGG orthologs, so not all of it need apply to this organism.

Reaction sequence 1:
Step 1: Hydroxyproline <=> cis-4-Hydroxy-D-proline (R03296, EC 5.1.1.8). Catalysed by 4-hydroxyproline epimerase: KSS94_16245, KSS94_20280.
Step 2: cis-4-Hydroxy-D-proline => 1-Pyrroline-4-hydroxy-2-carboxylate. cis-4-Hydroxy-D-proline + Acceptor <=> 1-Pyrroline-4-hydroxy-2-carboxylate + Reduced acceptor (R11428, EC 1.5.99.-). Catalysed by D-hydroxyproline dehydrogenase: KSS94_20295.
Step 3: 1-Pyrroline-4-hydroxy-2-carboxylate => 2,5-Dioxopentanoate. 1-Pyrroline-4-hydroxy-2-carboxylate + H2O <=> 2,5-Dioxopentanoate + Ammonia (R02280, EC 3.5.4.22). Catalysed by 1-pyrroline-4-hydroxy-2-carboxylate deaminase: KSS94_20285.
Step 4: 2,5-Dioxopentanoate => 2-Oxoglutarate. 2,5-Dioxopentanoate + NADP+ + H2O <=> 2-Oxoglutarate + NADPH + H+ (R00264, EC 1.2.1.26). Catalysed by 2,5-dioxopentanoate dehydrogenase: KSS94_14780, KSS94_20290.

Further reactions:
* L-Alanine <=> D-Alanine (R00401, EC 5.1.1.1). Catalysed by alanine racemase: alr (KSS94_26425).
* D-Alanine => D-Alanyl-D-alanine. ATP + 2 D-Alanine <=> ADP + Orthophosphate + D-Alanyl-D-alanine (R01150, EC 6.3.2.4). Catalysed by D-alanine-D-alanine ligase: KSS94_04905.
* D-Alanine => O-D-Alanyl-poly(ribitol phosphate). ATP + D-Alanine + Poly(ribitol phosphate) <=> AMP + Diphosphate + O-D-Alanyl-poly(ribitol phosphate) (R02718, EC 6.1.1.13). Catalysed by D-alanine--poly(phosphoribitol) ligase subunit 1: KSS94_00680; D-alanine--poly(phosphoribitol) ligase subunit 2: KSS94_00685.
* L-Aspartate <=> D-Aspartate (R00491, EC 5.1.1.13). Catalysed by aspartate racemase: KSS94_16085.
* D-Glutamine => D-Glutamate. D-Glutamine + H2O <=> D-Glutamate + Ammonia (R01579, EC 3.5.1.2, 3.5.1.38). Catalysed by glutaminase: glsB (KSS94_10170); glutamin-(asparagin-)ase: KSS94_17280.
* D-Glutamate => UDP-N-acetylmuramoyl-L-alanyl-D-glutamate. ATP + UDP-N-acetylmuramoyl-L-alanine + D-Glutamate <=> ADP + Orthophosphate + UDP-N-acetylmuramoyl-L-alanyl-D-glutamate (R02783, EC 6.3.2.9). Catalysed by UDP-N-acetylmuramoylalanine--D-glutamate ligase: murD (KSS94_04885).
* L-Glutamate <=> D-Glutamate (R00260, EC 5.1.1.3). Catalysed by glutamate racemase: murI (KSS94_22995).
* D-Phenylalanine => Phenylpyruvate. D-Phenylalanine + H2O + Quinone <=> Phenylpyruvate + Ammonia + Hydroquinone (R01374, EC 1.4.5.1). Catalysed by D-amino-acid dehydrogenase: dadA (KSS94_26430), KSS94_18935.
* L-Proline <=> D-Proline (R01255, EC 5.1.1.4). Catalysed by proline racemase: KSS94_16870.
* LL-2,6-Diaminoheptanedioate <=> meso-2,6-Diaminoheptanedioate (R02735, EC 5.1.1.7). Catalysed by diaminopimelate epimerase: dapF (KSS94_26165).
* meso-2,6-Diaminoheptanedioate => L-Lysine. meso-2,6-Diaminoheptanedioate <=> L-Lysine + CO2 (R00451, EC 4.1.1.20). Catalysed by diaminopimelate decarboxylase: lysA (KSS94_26160), lysA (KSS94_18045).

The pathway described above: D-Amino acid metabolism - Pseudomonas fakonensis
KEGG pathway pfak00470
Class: Metabolism > Metabolism of other amino acids

Modules complete in this genome:
* Hydroxyproline degradation, trans-4-hydroxy-L-proline => 2-oxoglutarate (M00948)
